Malonyl-CoA biosynthesis in Cytobacillus solani

Class: Lipid metabolism. Proteins placed by automatic annotation (unreviewed entries).

Sub-pathway: malonyl-CoA from acetyl-CoA
Step 1 of 1: biotin carboxylase (EC 6.3.4.14). Genes: AN957_18710 (A0A0Q3VIB7)
  N(6)-biotinyl-L-lysyl-[protein] + hydrogencarbonate + ATP = N(6)-carboxybiotinyl-L-lysyl-[protein] + ADP + phosphate + H(+) [RHEA:13501]
Step 1 of 1: acetyl-CoA carboxytransferase (EC 2.1.3.15). Genes: accA (AN957_20795, A0A0Q3QRJ0), accD (AN957_20800, A0A0Q3VJX3)
  N(6)-carboxybiotinyl-L-lysyl-[protein] + acetyl-CoA = N(6)-biotinyl-L-lysyl-[protein] + malonyl-CoA [RHEA:54728]
